MapMan bin: Coenzyme metabolism > iron-sulfur cluster assembly machinery > plastidial SUF system
Species: Calamus simplicifolius
Database: MapMan bin assignment (PLAZA 5.0)
Identifier: 7.11.1
Parent bin: Coenzyme metabolism > iron-sulfur cluster assembly machinery
Child terms with annotated genes: Coenzyme metabolism > iron-sulfur cluster assembly machinery > plastidial SUF system > assembly phase (6); Coenzyme metabolism > iron-sulfur cluster assembly machinery > plastidial SUF system > transfer phase (9)

Coenzyme metabolism > iron-sulfur cluster assembly machinery > plastidial SUF system > assembly phase (6):
CALSI_Maker00002755, CALSI_Maker00003550, CALSI_Maker00005594, CALSI_Maker00008743, CALSI_Maker00016058, CALSI_Maker00026490

Coenzyme metabolism > iron-sulfur cluster assembly machinery > plastidial SUF system > transfer phase (9):
CALSI_Maker00000222, CALSI_Maker00005747, CALSI_Maker00010588, CALSI_Maker00011368, CALSI_Maker00011455, CALSI_Maker00024148, CALSI_Maker00025846, CALSI_Maker00026461, CALSI_Maker00032868
